A KEGG organism pathway
Organism: Baumannia cicadellinicola Hc (Homalodisca coagulata) (Prokaryotes > Bacteria > other Gammaproteobacteria > Palibaumannia)
Projected from a reference pathway through KEGG orthologs, so not all of it need apply to this organism.

Reaction sequence 1:
Step 1: Pantothenate => D-4'-Phosphopantothenate. ATP + Pantothenate <=> ADP + D-4'-Phosphopantothenate (R03018, EC 2.7.1.33). Catalysed by type I pantothenate kinase: coaA (BCI_0359).
Step 2: D-4'-Phosphopantothenate => (R)-4'-Phosphopantothenoyl-L-cysteine. CTP + D-4'-Phosphopantothenate + L-Cysteine <=> CMP + Diphosphate + (R)-4'-Phosphopantothenoyl-L-cysteine (R04231, EC 6.3.2.5). Catalysed by phosphopantothenoylcysteine decarboxylase / phosphopantothenate---cysteine ligase: dfp (BCI_0183).
Step 3: (R)-4'-Phosphopantothenoyl-L-cysteine => Pantetheine 4'-phosphate. (R)-4'-Phosphopantothenoyl-L-cysteine <=> Pantetheine 4'-phosphate + CO2 (R03269, EC 4.1.1.36). Catalysed by phosphopantothenoylcysteine decarboxylase / phosphopantothenate---cysteine ligase: dfp.
Step 4: Pantetheine 4'-phosphate <=> Dephospho-CoA. ATP + Pantetheine 4'-phosphate <=> Diphosphate + Dephospho-CoA (R03035, EC 2.7.7.3). Catalysed by pantetheine-phosphate adenylyltransferase: coaD (BCI_0176).
Step 5: Dephospho-CoA => CoA. ATP + Dephospho-CoA <=> ADP + CoA (R00130, EC 2.7.1.24). Catalysed by dephospho-CoA kinase: coaE (BCI_0514).

Reaction sequence 2 (genes listed for only part of it):
Step 1: L-Valine <=> 3-Methyl-2-oxobutanoic acid. Reaction R01214. No gene is listed for this step.
Step 2: 3-Methyl-2-oxobutanoic acid => 2-Dehydropantoate. 5,10-Methylenetetrahydrofolate + 3-Methyl-2-oxobutanoic acid + H2O <=> Tetrahydrofolate + 2-Dehydropantoate (R01226, EC 2.1.2.11). Catalysed by 3-methyl-2-oxobutanoate hydroxymethyltransferase: panB (BCI_0230).
Step 3: 2-Dehydropantoate <=> (R)-Pantoate. (R)-Pantoate + NADP+ <=> 2-Dehydropantoate + NADPH + H+ (R02472, EC 1.1.1.169). Catalysed by 2-dehydropantoate 2-reductase: panE (BCI_0272).
Step 4: New starting compound: L-Aspartate => beta-Alanine. Reaction R00489. No gene is listed for this step.
Step 5: (R)-Pantoate + beta-Alanine => Pantothenate. ATP + (R)-Pantoate + beta-Alanine <=> AMP + Diphosphate + Pantothenate (R02473, EC 6.3.2.1). Catalysed by pantoate--beta-alanine ligase: panC (BCI_0231).

Further reactions:
  CoA + Apo-[acyl-carrier protein] => Acyl-carrier protein + Adenosine 3',5'-bisphosphate. CoA + Apo-[acyl-carrier protein] <=> Adenosine 3',5'-bisphosphate + Acyl-carrier protein (R01625, EC 2.7.8.7). Catalysed by holo-[acyl-carrier protein] synthase: acpS (BCI_0278).
  Pantetheine => Pantetheine 4'-phosphate. ATP + Pantetheine <=> ADP + Pantetheine 4'-phosphate (R02971, EC 2.7.1.33). Catalysed by type I pantothenate kinase: coaA.
  N-((R)-Pantothenoyl)-L-cysteine => (R)-4'-Phosphopantothenoyl-L-cysteine. ATP + N-((R)-Pantothenoyl)-L-cysteine <=> ADP + (R)-4'-Phosphopantothenoyl-L-cysteine (R04391, EC 2.7.1.33). Catalysed by type I pantothenate kinase: coaA.

The pathway described above: Pantothenate and CoA biosynthesis - Baumannia cicadellinicola Hc (Homalodisca coagulata)
KEGG pathway bci00770
Class: Metabolism > Metabolism of cofactors and vitamins

Modules complete in this genome:
  Coenzyme A biosynthesis, pantothenate => CoA (M00120)
